N(7)-methylguanine-tRNA biosynthesis in Sphingomonas gellani

Class: tRNA modification. Proteins placed by automatic annotation (unreviewed entries).

Member: tRNA (guanine(46)-N(7))-methyltransferase (EC 2.1.1.33). Genes: trmB (SAMN05192583_1211, A0A1H8B5D2)
  guanosine(46) in tRNA + S-adenosyl-L-methionine = N(7)-methylguanosine(46) in tRNA + S-adenosyl-L-homocysteine [RHEA:42708]
